Protein homeostasis > ubiquitin-proteasome system > ubiquitin-fold protein conjugation > Cullin-based ubiquitylation complexes > CUL3-BTB E3 ubiquitin ligase complexes > BTB/POZ substrate adaptor activities > substate adaptor (BT)
Lotus japonicus, MapMan bin assignment (PLAZA 5.0)

Identifier: 19.2.2.8.2.2.4
Parent bin: Protein homeostasis > ubiquitin-proteasome system > ubiquitin-fold protein conjugation > Cullin-based ubiquitylation complexes > CUL3-BTB E3 ubiquitin ligase complexes > BTB/POZ substrate adaptor activities

Genes assigned to this bin (2):
- Lj4g0025790
- Lj2g0017522
